Arginine biosynthesis - Halorhabdus utahensis
KEGG pathway hut00220
Organism: Halorhabdus utahensis (Prokaryotes > Archaea > Methanobacteriota > Halorhabdus)
The steps and any description are KEGG's general ones. This genome's genes are matched to them by orthology.
Only part of this genome's gene assignments is listed here.
Class: Metabolism > Amino acid metabolism

Ornithine biosynthesis, mediated by LysW, glutamate => ornithine (module M00763, complete in this genome)
Step 1: L-Glutamate => LysW-L-glutamate. L-Glutamate + alpha-Aminoadipate carrier protein LysW + ATP <=> LysW-L-glutamate + ADP + Orthophosphate (R10929, EC 6.3.2.60). Catalysed by glutamate---[amino group carrier protein] ligase: Huta_1502.
Step 2: LysW-L-glutamate => LysW-L-glutamyl 5-phosphate. LysW-L-glutamate + ATP <=> LysW-L-glutamyl 5-phosphate + ADP (R10930, EC 2.7.2.19). Catalysed by [amino group carrier protein]-L-2-aminoadipate/L-glutamate 6-kinase: Huta_1500.
Step 3: LysW-L-glutamyl 5-phosphate => LysW-L-glutamate 5-semialdehyde. LysW-L-glutamyl 5-phosphate + NADPH + H+ <=> LysW-L-glutamate 5-semialdehyde + NADP+ + Orthophosphate (R10931, EC 1.2.1.106). Catalysed by [amino group carrier protein]-6-phospho-L-2-aminoadipate/5-phospho-L-glutamate reductase: Huta_1501.
Step 4: LysW-L-glutamate 5-semialdehyde => LysW-L-ornithine. LysW-L-glutamate 5-semialdehyde + L-Glutamate <=> LysW-L-ornithine + 2-Oxoglutarate (R10932, EC 2.6.1.-). Catalysed by [amino-group carrier protein]-gamma-(L-lysyl/L-ornithyl)-L-glutamate aminotransferase: Huta_1499.
Step 5: LysW-L-ornithine => L-Ornithine. LysW-L-ornithine + H2O <=> L-Ornithine + alpha-Aminoadipate carrier protein LysW (R10933, EC 3.5.1.132). Catalysed by [amino group carrier protein]-lysine/ornithine hydrolase: Huta_1498.

Arginine biosynthesis, ornithine => arginine (module M00844, complete in this genome)
Step 1: Carbamoyl phosphate + L-Ornithine => L-Citrulline. Carbamoyl phosphate + L-Ornithine <=> Orthophosphate + L-Citrulline (R01398, EC 2.1.3.3). Catalysed by ornithine carbamoyltransferase: Huta_1497.
Step 2: L-Citrulline + L-Aspartate => N-(L-Arginino)succinate. ATP + L-Citrulline + L-Aspartate <=> AMP + Diphosphate + N-(L-Arginino)succinate (R01954, EC 6.3.4.5). Catalysed by argininosuccinate synthase: Huta_1505.
Step 3: N-(L-Arginino)succinate => L-Arginine + Fumarate. N-(L-Arginino)succinate <=> Fumarate + L-Arginine (R01086, EC 4.3.2.1). Catalysed by argininosuccinate lyase: Huta_1504.

Ornithine-ammonia cycle (module M00978, partly present)
Step 1: Ammonia => L-Glutamine. ATP + L-Glutamate + Ammonia <=> ADP + Orthophosphate + L-Glutamine (R00253, EC 6.3.1.2). Catalysed by glutamine synthetase: Huta_1537.
Step 2: L-Glutamine => Carbamoyl phosphate. 2 ATP + L-Glutamine + HCO3- + H2O <=> 2 ADP + Orthophosphate + L-Glutamate + Carbamoyl phosphate (R00575, EC 6.3.5.5). Catalysed by carbamoyl-phosphate synthase large subunit: Huta_0069; carbamoyl-phosphate synthase small subunit: Huta_0417.
Step 3: Carbamoyl phosphate => L-Citrulline. Reaction R01398 (Huta_1497), as in step 1 of module M00844.
Step 4: L-Citrulline => N-(L-Arginino)succinate. Reaction R01954 (Huta_1505), as in step 2 of module M00844.
Step 5: N-(L-Arginino)succinate => L-Arginine. Reaction R01086 (Huta_1504), as in step 3 of module M00844.
Step 6: L-Arginine => CO2 + Ammonia. Reaction R13308.

Further reactions
* L-Glutamate <=> Ammonia. L-Glutamate + NAD+ + H2O <=> 2-Oxoglutarate + Ammonia + NADH + H+ (R00243, EC 1.4.1.3). Catalysed by glutamate dehydrogenase (NAD(P)+): Huta_0589.
* L-Glutamate <=> Ammonia. L-Glutamate + NADP+ + H2O <=> 2-Oxoglutarate + Ammonia + NADPH + H+ (R00248, EC 1.4.1.3). Catalysed by glutamate dehydrogenase (NAD(P)+): Huta_0589.
* L-Glutamine => Ammonia. L-Glutamine + H2O <=> L-Glutamate + Ammonia (R00256, EC 3.5.1.2, 6.3.5.5). Catalysed by carbamoyl-phosphate synthase large subunit: Huta_0069; carbamoyl-phosphate synthase small subunit: Huta_0417; phosphoribosylformylglycinamidine synthase subunit PurQ / glutaminase: Huta_2232.
* 2-Oxoglutarate => L-Glutamate. L-Aspartate + 2-Oxoglutarate <=> Oxaloacetate + L-Glutamate (R00355, EC 2.6.1.1). Catalysed by aspartate aminotransferase: Huta_2538.

Modules complete in this genome
* Ornithine biosynthesis, mediated by LysW, glutamate => ornithine (M00763)
* Arginine biosynthesis, ornithine => arginine (M00844)
